Organism: Pycnonotus jocosus. Proteins placed by automatic annotation (unreviewed entries).

Member: alpha-1,3-mannosyl-glycoprotein 2-beta-N-acetylglucosaminyltransferase (EC 2.4.1.101). Genes: Mgat1 (PYCJOC_R14744, A0A7L2NWA0)
  N(4)-(alpha-D-Man-(1->3)-[alpha-D-Man-(1->3)-[alpha-D-Man-(1->6)]-alpha-D-Man-(1->6)]-beta-D-Man-(1->4)-beta-D-GlcNAc-(1->4)-beta-D-GlcNAc)-L-asparaginyl-[protein] (N-glucan mannose isomer 5A1,2) + UDP-N-acetyl-alpha-D-glucosamine = N(4)-{beta-D-GlcNAc-(1->2)-alpha-D-Man-(1->3)-[alpha-D-Man-(1->3)-[alpha-D-Man-(1->6)]-alpha-D-Man-(1->6)]-beta-D-Man-(1->4)-beta-D-GlcNAc-(1->4)-beta-D-GlcNAc}-L-asparaginyl-[protein] + UDP + H(+) [RHEA:11456]
Member: alpha-1,6-mannosyl-glycoprotein 2-beta-N-acetylglucosaminyltransferase (EC 2.4.1.143). Genes: Mgat2 (PYCJOC_R14587, A0A7L2P597)
  an N(4)-{beta-D-GlcNAc-(1->2)-alpha-D-Man-(1->3)-[alpha-D-Man-(1->6)]-beta-D-Man-(1->4)-beta-D-GlcNAc-(1->4)-beta-D-GlcNAc}-L-asparaginyl-[protein] + UDP-N-acetyl-alpha-D-glucosamine = N(4)-{beta-D-GlcNAc-(1->2)-alpha-D-Man-(1->3)-[beta-D-GlcNAc-(1->2)-alpha-D-Man-(1->6)]-beta-D-Man-(1->4)-beta-D-GlcNAc-(1->4)-beta-D-GlcNAc}-L-asparaginyl-[protein] + UDP + H(+) [RHEA:12941]
Member: dolichyldiphosphatase (EC 3.6.1.43). Genes: Dolpp1 (PYCJOC_R03151, A0A7L2P1Y3)
  a di-trans,poly-cis-dolichyl diphosphate + H2O = a di-trans,poly-cis-dolichyl phosphate + phosphate + H(+) [RHEA:14385]
Member: xylosylprotein 4-beta-galactosyltransferase (EC 2.4.1.133). Genes: B4galt7 (PYCJOC_R04597, A0A7L2P8I9)
  3-O-(beta-D-xylosyl)-L-seryl-[protein] + UDP-alpha-D-galactose = 3-O-(beta-D-galactosyl-(1->4)-beta-D-xylosyl)-L-seryl-[protein] + UDP + H(+) [RHEA:15297]
Member: N-acetylgalactosaminide beta-1,3-galactosyltransferase (EC 2.4.1.122). Genes: C1galt1 (PYCJOC_R02330, A0A7L2NIC6), C1galt1a (PYCJOC_R07094, A0A7L2NWQ4)
  an N-acetyl-alpha-D-galactosaminyl derivative + UDP-alpha-D-galactose = a beta-D-galactosyl-(1->3)-N-acetyl-alpha-D-galactosaminyl derivative + UDP + H(+) [RHEA:15621]
Member: alpha-1,6-mannosyl-glycoprotein 6-beta-N-acetylglucosaminyltransferase (EC 2.4.1.155). Genes: Mgat5b (PYCJOC_R14333, A0A7L2NSV0), Mgat5_1 (PYCJOC_R11209, A0A7L2P8Y6)
  N(4)-{beta-D-GlcNAc-(1->2)-[beta-D-GlcNAc-(1->4)]-alpha-D-Man-(1->3)-[beta-D-GlcNAc-(1->2)-alpha-D-Man-(1->6)]-beta-D-Man-(1->4)-beta-D-GlcNAc-(1->4)-beta-D-GlcNAc}-L-asparaginyl-[protein] + UDP-N-acetyl-alpha-D-glucosamine = N(4)-{beta-D-GlcNAc-(1->2)-[beta-D-GlcNAc-(1->4)]-alpha-D-Man-(1->3)-[beta-D-GlcNAc-(1->2)-[beta-D-GlcNAc-(1->6)]-alpha-D-Man-(1->6)]-beta-D-Man-(1->4)-beta-D-GlcNAc-(1->4)-beta-D-GlcNAc}-L-asparaginyl-[protein] + UDP + H(+) [RHEA:16921]
Member: dolichyl-phosphate-mannose--protein mannosyltransferase (EC 2.4.1.109). Genes: Pomt1 (PYCJOC_R05378, A0A7L2NJK8)
  a di-trans,poly-cis-dolichyl beta-D-mannosyl phosphate + L-seryl-[protein] = 3-O-(alpha-D-mannosyl)-L-seryl-[protein] + a di-trans,poly-cis-dolichyl phosphate + H(+) [RHEA:17377]
  a di-trans,poly-cis-dolichyl beta-D-mannosyl phosphate + L-threonyl-[protein] = 3-O-(alpha-D-mannosyl)-L-threonyl-[protein] + a di-trans,poly-cis-dolichyl phosphate + H(+) [RHEA:53396]
Member: N-acetyllactosamine synthase (EC 2.4.1.90). Genes: B4galt2 (PYCJOC_R04507, A0A7L2NQ36), B4galt1 (PYCJOC_R05392, A0A7L2NX32), B4galt4 (PYCJOC_R00357, A0A7L2P6F4)
  N-acetyl-D-glucosamine + UDP-alpha-D-galactose = beta-D-galactosyl-(1->4)-N-acetyl-D-glucosamine + UDP + H(+) [RHEA:17745]
Member: dolichyl-phosphate beta-D-mannosyltransferase (EC 2.4.1.83). Genes: Dpm1 (PYCJOC_R09528, A0A7L2NHR9)
  a di-trans,poly-cis-dolichyl phosphate + GDP-alpha-D-mannose = a di-trans,poly-cis-dolichyl beta-D-mannosyl phosphate + GDP [RHEA:21184]
Member: dolichyl-diphosphooligosaccharide--protein glycotransferase (EC 2.4.99.18). Genes: Stt3b (PYCJOC_R09119, A0A7L2PA39), Stt3a (PYCJOC_R10789, A0A7L2PCQ3)
  a di-trans,poly-cis-dolichyl diphosphooligosaccharide + L-asparaginyl-[protein] = N(4)-(oligosaccharide-(1->4)-N-acetyl-beta-D-glucosaminyl-(1->4)-N-acetyl-beta-D-glucosaminyl)-L-asparaginyl-[protein] + a di-trans,poly-cis-dolichyl diphosphate + H(+) [RHEA:22980]
Member: galactosylgalactosylxylosylprotein 3-beta-glucuronosyltransferase (EC 2.4.1.135). Genes: B3gat1_0 (PYCJOC_R07383, A0A7L2P4Y7), B3gat1_1 (PYCJOC_R06331, A0A7L2PFL2)
  3-O-(beta-D-galactosyl-(1->3)-beta-D-galactosyl-(1->4)-beta-D-xylosyl)-L-seryl-[protein] + UDP-alpha-D-glucuronate = 3-O-(beta-D-GlcA-(1->3)-beta-D-Gal-(1->3)-beta-D-Gal-(1->4)-beta-D-Xyl)-L-seryl-[protein] + UDP + H(+) [RHEA:24168]
Member: GDP-Man:Man2GlcNAc2-PP-dolichol alpha-1,6-mannosyltransferase (EC 2.4.1.257); GDP-Man:Man1GlcNAc2-PP-dolichol alpha-1,3-mannosyltransferase (EC 2.4.1.132). Genes: Alg2 (PYCJOC_R05599, A0A7L2NJY4)
  an alpha-D-Man-(1->3)-beta-D-Man-(1->4)-beta-D-GlcNAc-(1->4)-alpha-D-GlcNAc-diphospho-di-trans,poly-cis-dolichol + GDP-alpha-D-mannose = an alpha-D-Man-(1->3)-[alpha-D-Man-(1->6)]-beta-D-Man-(1->4)-beta-D-GlcNAc-(1->4)-alpha-D-GlcNAc-diphospho-di-trans,poly-cis-dolichol + GDP + H(+) [RHEA:29519]
  a beta-D-Man-(1->4)-beta-D-GlcNAc-(1->4)-alpha-D-GlcNAc-diphospho-di-trans,poly-cis-dolichol + GDP-alpha-D-mannose = an alpha-D-Man-(1->3)-beta-D-Man-(1->4)-beta-D-GlcNAc-(1->4)-alpha-D-GlcNAc-diphospho-di-trans,poly-cis-dolichol + GDP + H(+) [RHEA:29515]
Member: GDP-Man:Man3GlcNAc2-PP-dolichol alpha-1,2-mannosyltransferase (EC 2.4.1.131). Genes: Alg11 (PYCJOC_R02159, A0A7L2PH27)
  an alpha-D-Man-(1->3)-[alpha-D-Man-(1->6)]-beta-D-Man-(1->4)-beta-D-GlcNAc-(1->4)-alpha-D-GlcNAc-diphospho-di-trans,poly-cis-dolichol + 2 GDP-alpha-D-mannose = an alpha-D-Man-(1->2)-alpha-D-Man-(1->2)-alpha-D-Man-(1->3)-[alpha-D-Man-(1->6)]-beta-D-Man-(1->4)-beta-D-GlcNAc-(1->4)-alpha-D-GlcNAc-diphospho-di-trans,poly-cis-dolichol + 2 GDP + 2 H(+) [RHEA:29523]
Member: dolichyl-P-Man:Man5GlcNAc2-PP-dolichol alpha-1,3-mannosyltransferase (EC 2.4.1.258). Genes: Alg3 (PYCJOC_R04522, A0A7L2P0J2)
  an alpha-D-Man-(1->2)-alpha-D-Man-(1->2)-alpha-D-Man-(1->3)-[alpha-D-Man-(1->6)]-beta-D-Man-(1->4)-beta-D-GlcNAc-(1->4)-alpha-D-GlcNAc-diphospho-di-trans,poly-cis-dolichol + a di-trans,poly-cis-dolichyl beta-D-mannosyl phosphate = an alpha-D-Man-(1->2)-alpha-D-Man-(1->2)-alpha-D-Man-(1->3)-[alpha-D-Man-(1->3)-alpha-D-Man-(1->6)]-beta-D-Man-(1->4)-beta-D-GlcNAc-(1->4)-alpha-D-GlcNAc-diphospho-di-trans,poly-cis-dolichol + a di-trans,poly-cis-dolichyl phosphate + H(+) [RHEA:29527]
Member: dolichyl-P-Man:Man7GlcNAc2-PP-dolichol alpha-1,6-mannosyltransferase (EC 2.4.1.260). Genes: Alg12 (PYCJOC_R14519, A0A7L2PIH2)
  an alpha-D-Man-(1->2)-alpha-D-Man-(1->2)-alpha-D-Man-(1->3)-[alpha-D-Man-(1->2)-alpha-D-Man-(1->3)-alpha-D-Man-(1->6)]-beta-D-Man-(1->4)-beta-D-GlcNAc-(1->4)-alpha-D-GlcNAc-diphospho-di-trans,poly-cis-dolichol + a di-trans,poly-cis-dolichyl beta-D-mannosyl phosphate = an alpha-D-Man-(1->2)-alpha-D-Man-(1->2)-alpha-D-Man-(1->3)-[alpha-D-Man-(1->2)-alpha-D-Man-(1->3)-[alpha-D-Man-(1->6)]-alpha-D-Man-(1->6)]-beta-D-Man-(1->4)-beta-D-GlcNAc-(1->4)-alpha-D-GlcNAc-diphospho-di-trans,poly-cis-dolichol + a di-trans,poly-cis-dolichyl phosphate + H(+) [RHEA:29535]
Member: dolichyl-P-Glc:Man9GlcNAc2-PP-dolichol alpha-1,3-glucosyltransferase (EC 2.4.1.267). Genes: Alg6 (PYCJOC_R02066, A0A7L2NHN2)
  an alpha-D-Man-(1->2)-alpha-D-Man-(1->2)-alpha-D-Man-(1->3)-[alpha-D-Man-(1->2)-alpha-D-Man-(1->3)-[alpha-D-Man-(1->2)-alpha-D-Man-(1->6)]-alpha-D-Man-(1->6)]-beta-D-Man-(1->4)-beta-D-GlcNAc-(1->4)-alpha-D-GlcNAc-diphospho-di-trans,poly-cis-dolichol + a di-trans,poly-cis-dolichyl beta-D-glucosyl phosphate = an alpha-D-Glc-(1->3)-alpha-D-Man-(1->2)-alpha-D-Man-(1->2)-alpha-D-Man-(1->3)-[alpha-D-Man-(1->2)-alpha-D-Man-(1->3)-[alpha-D-Man-(1->2)-alpha-D-Man-(1->6)]-alpha-D-Man-(1->6)]-beta-D-Man-(1->4)-beta-D-GlcNAc-(1->4)-alpha-D-GlcNAc-diphospho-di-trans,poly-cis-dolichol + a di-trans,poly-cis-dolichyl phosphate + H(+) [RHEA:30635]
Member: glucosylceramide beta-1,4-galactosyltransferase (EC 2.4.1.274). Genes: B4galt5 (PYCJOC_R00497, A0A7L2NGG4), B4galt6 (PYCJOC_R11076, A0A7L2P250)
  a beta-D-glucosyl-(1<->1')-N-acylsphing-4-enine + UDP-alpha-D-galactose = a beta-D-Gal-(1->4)-beta-D-Glc-(1<->1)-Cer(d18:1(4E)) + UDP + H(+) [RHEA:31495]
Member: protein O-mannose beta-1,4-N-acetylglucosaminyltransferase (EC 2.4.1.312). Genes: Pomgnt2 (PYCJOC_R03816, A0A7L2NJU7)
  3-O-(alpha-D-mannosyl)-L-threonyl-[protein] + UDP-N-acetyl-alpha-D-glucosamine = 3-O-(N-acetyl-beta-D-glucosaminyl-(1->4)-alpha-D-mannosyl)-L-threonyl-[protein] + UDP + H(+) [RHEA:37663]
Member: polypeptide N-acetylgalactosaminyltransferase (EC 2.4.1.41). Genes: Galnt3 (PYCJOC_R01629, A0A7L2NVM7), Galnt6 (PYCJOC_R09724, A0A7L2NX00), Galntl6 (PYCJOC_R06639, A0A7L2NZA1), Galnt7 (PYCJOC_R06641, A0A7L2P0K0), Galnt16 (PYCJOC_R10580, A0A7L2P4M6), Galnt14 (PYCJOC_R10844, A0A7L2P9C8), Galnt2 (PYCJOC_R13744, A0A7L2PCM1), Galnt11 (PYCJOC_R13858, A0A7L2PEK7)
  L-threonyl-[protein] + UDP-N-acetyl-alpha-D-galactosamine = a 3-O-[N-acetyl-alpha-D-galactosaminyl]-L-threonyl-[protein] + UDP + H(+) [RHEA:52424]
  L-seryl-[protein] + UDP-N-acetyl-alpha-D-galactosamine = a 3-O-[N-acetyl-alpha-D-galactosaminyl]-L-seryl-[protein] + UDP + H(+) [RHEA:23956]
Member: ditrans,polycis-polyprenyl diphosphate synthase [(2E,6E)-farnesyl diphosphate specific] (EC 2.5.1.87). Genes: Nus1 (PYCJOC_R06794, A0A7L2NPN8)
  n isopentenyl diphosphate + (2E,6E)-farnesyl diphosphate = a di-trans,poly-cis-polyprenyl diphosphate + n diphosphate [RHEA:53008]
Member: D-ribitol-5-phosphate cytidylyltransferase (EC 2.7.7.40). Genes: Ispd (PYCJOC_R06550, A0A7L2NHU9)
  D-ribose 5-phosphate + CTP + H(+) = CDP-D-ribose + diphosphate [RHEA:53872]
  D-ribitol 5-phosphate + CTP + H(+) = CDP-L-ribitol + diphosphate [RHEA:12456]
  D-ribulose 5-phosphate + CTP + H(+) = CDP-D-ribulose + diphosphate [RHEA:53612]
Member. Genes: Pomgnt1 (PYCJOC_R11229, A0A7L2P110)
  3-O-(alpha-D-mannosyl)-L-threonyl-[protein] + UDP-N-acetyl-alpha-D-glucosamine = 3-O-(N-acetyl-beta-D-glucosaminyl-(1->2)-alpha-D-mannosyl)-L-threonyl-[protein] + UDP + H(+) [RHEA:54128]
Member. Genes: Fut7 (PYCJOC_R07681, A0A7L2NHD0)
  an N-acetyl-alpha-neuraminyl-(2->3)-beta-D-galactosyl-(1->4)-N-acetyl-beta-D-glucosaminyl derivative + GDP-beta-L-fucose = an alpha-Neu5Ac-(2->3)-beta-D-Gal-(1->4)-[alpha-L-Fuc-(1->3)]-beta-D-GlcNAc derivative + GDP + H(+) [RHEA:56076]
Member: 4-galactosyl-N-acetylglucosaminide 3-alpha-L-fucosyltransferase (EC 2.4.1.152); 3-galactosyl-N-acetylglucosaminide 4-alpha-L-fucosyltransferase (EC 2.4.1.65). Genes: Fut3 (PYCJOC_R06923, A0A7L2NZP1)
  an N-acetyl-alpha-neuraminyl-(2->3)-beta-D-galactosyl-(1->4)-N-acetyl-beta-D-glucosaminyl derivative + GDP-beta-L-fucose = an alpha-Neu5Ac-(2->3)-beta-D-Gal-(1->4)-[alpha-L-Fuc-(1->3)]-beta-D-GlcNAc derivative + GDP + H(+) [RHEA:56076]
  a beta-D-galactosyl-(1->4)-N-acetyl-beta-D-glucosaminyl derivative + GDP-beta-L-fucose = a beta-D-galactosyl-(1->4)-[alpha-L-fucosyl-(1->3)]-N-acetyl-beta-D-glucosaminyl derivative + GDP + H(+) [RHEA:14257]
  an alpha-Neu5Ac-(2->3)-beta-D-Gal-(1->4)-beta-D-GlcNAc-(1->3)-beta-D-Gal-(1->4)-[alpha-L-Fuc-(1->3)]-beta-D-GlcNAc derivative + GDP-beta-L-fucose = an alpha-Neu5Ac-(2->3)-beta-D-Gal-(1->4)-[alpha-L-Fuc-(1->3)]-beta-D-GlcNAc-(1->3)-beta-D-Gal-(1->4)-[alpha-L-Fuc-(1->3)]-beta-D-GlcNAc derivative + GDP + H(+) [RHEA:52864]
  beta-D-galactosyl-(1->4)-N-acetyl-D-glucosamine + GDP-beta-L-fucose = beta-D-galactosyl-(1->4)-[alpha-L-fucosyl-(1->3)]-N-acetyl-D-glucosamine + GDP + H(+) [RHEA:62824]
  a beta-D-galactosyl-(1->3)-N-acetyl-beta-D-glucosaminyl derivative + GDP-beta-L-fucose = a beta-D-galactosyl-(1->3)-[alpha-L-fucosyl-(1->4)]-N-acetyl-beta-D-glucosaminyl derivative + GDP + H(+) [RHEA:23628]
  an alpha-Neu5Ac-(2->3)-beta-D-Gal-(1->3)-D-GlcNAc derivative + GDP-beta-L-fucose = an alpha-Neu5Ac-(2->3)-beta-D-Gal-(1->3)-[alpha-L-Fuc-(1->4)]-beta-D-GlcNAc derivative + GDP + H(+) [RHEA:62904]
Member: 4-galactosyl-N-acetylglucosaminide 3-alpha-L-fucosyltransferase (EC 2.4.1.152). Genes: Fut9 (PYCJOC_R14789, A0A7L2PJM8)
  an N-acetyl-alpha-neuraminyl-(2->3)-beta-D-galactosyl-(1->4)-N-acetyl-beta-D-glucosaminyl derivative + GDP-beta-L-fucose = an alpha-Neu5Ac-(2->3)-beta-D-Gal-(1->4)-[alpha-L-Fuc-(1->3)]-beta-D-GlcNAc derivative + GDP + H(+) [RHEA:56076]
  a beta-D-galactosyl-(1->4)-N-acetyl-beta-D-glucosaminyl derivative + GDP-beta-L-fucose = a beta-D-galactosyl-(1->4)-[alpha-L-fucosyl-(1->3)]-N-acetyl-beta-D-glucosaminyl derivative + GDP + H(+) [RHEA:14257]
  an alpha-Neu5Ac-(2->3)-beta-D-Gal-(1->4)-beta-D-GlcNAc-(1->3)-beta-D-Gal-(1->4)-beta-D-GlcNAc derivative + GDP-beta-L-fucose = an alpha-Neu5Ac-(2->3)-beta-D-Gal-(1->4)-beta-D-GlcNAc-(1->3)-beta-D-Gal-(1->4)-[alpha-L-Fuc-(1->3)]-beta-D-GlcNAc derivative + GDP + H(+) [RHEA:68044]
  a neolactoside nLc4Cer + GDP-beta-L-fucose = a neolactoside III(3)-alpha-Fuc-nLc4Cer + GDP + H(+) [RHEA:48376]
  an alpha-L-Fuc-(1->2)-beta-D-Gal-(1->4)-beta-D-GlcNAc derivative + GDP-beta-L-fucose = an alpha-L-Fuc-(1->2)-beta-D-Gal-(1->4)-[alpha-L-Fuc-(1->3)]-beta-D-GlcNAc derivative + GDP + H(+) [RHEA:77191]
  alpha-N-glycoloylneuraminosyl-(2->3)-beta-D-galactosyl-(1->4)-N-acetyl-beta-D-glucosaminyl-(1->3)-beta-D-galactosyl-(1->4)-N-acetyl-beta-D-glucosaminyl-(1->3)-beta-D-galactosyl-(1->4)-beta-D-glucosyl-(1<->1')-ceramide + GDP-beta-L-fucose = alpha-N-glycoloylneuraminosyl-(2->3)-beta-D-galactosyl-(1->4)-N-acetyl-beta-D-glucosaminyl-(1->3)-beta-D-galactosyl-(1->4)-[alpha-L-fucosyl-(1->3)]-N-acetyl-beta-D-glucosaminyl-(1->3)-beta-D-galactosyl-(1->4)-beta-D-glucosyl-(1<->1')-ceramide + GDP + H(+) [RHEA:48388]
  beta-D-Gal-(1->4)-beta-D-GlcNAc-(1->3)-beta-D-Gal-(1->4)-D-Glc + GDP-beta-L-fucose = beta-D-Gal-(1->4)-[alpha-L-Fuc-(1->3)]-beta-D-GlcNAc-(1->3)-beta-D-Gal-(1->4)-D-Glc + GDP + H(+) [RHEA:77187]
  alpha-D-galactosyl-(1->3)-beta-D-galactosyl-(1->4)-N-acetyl-beta-D-glucosaminyl-(1->3)-beta-D-galactosyl-(1->4)-beta-D-glucosyl-(1<->1')-ceramide + GDP-beta-L-fucose = a neolactoside IV(3)-alpha-Gal,III(3)-alpha-Fuc-nLc4Cer + GDP + H(+) [RHEA:48380]
Member: 4-galactosyl-N-acetylglucosaminide 3-alpha-L-fucosyltransferase (EC 2.4.1.152). Genes: Fut4 (PYCJOC_R00598, A0A7L2NV53)
  an N-acetyl-alpha-neuraminyl-(2->3)-beta-D-galactosyl-(1->4)-N-acetyl-beta-D-glucosaminyl derivative + GDP-beta-L-fucose = an alpha-Neu5Ac-(2->3)-beta-D-Gal-(1->4)-[alpha-L-Fuc-(1->3)]-beta-D-GlcNAc derivative + GDP + H(+) [RHEA:56076]
  a beta-D-galactosyl-(1->4)-N-acetyl-beta-D-glucosaminyl derivative + GDP-beta-L-fucose = a beta-D-galactosyl-(1->4)-[alpha-L-fucosyl-(1->3)]-N-acetyl-beta-D-glucosaminyl derivative + GDP + H(+) [RHEA:14257]
  an alpha-Neu5Ac-(2->3)-beta-D-Gal-(1->4)-beta-D-GlcNAc-(1->3)-beta-D-Gal-(1->4)-beta-D-GlcNAc derivative + GDP-beta-L-fucose = an alpha-Neu5Ac-(2->3)-beta-D-Gal-(1->4)-beta-D-GlcNAc-(1->3)-beta-D-Gal-(1->4)-[alpha-L-Fuc-(1->3)]-beta-D-GlcNAc derivative + GDP + H(+) [RHEA:68044]
  an alpha-Neu5Ac-(2->3)-beta-D-Gal-(1->4)-beta-D-GlcNAc6S derivative + GDP-beta-L-fucose = an alpha-Neu5Ac-(2->3)-beta-D-Gal-(1->4)-[alpha-L-Fuc-(1->3)]-beta-D-GlcNAc6S derivative + GDP + H(+) [RHEA:62004]
Member. Genes: Uggt1 (PYCJOC_R01678, A0A7L2P6T2)
  N(4)-(alpha-D-Man-(1->2)-alpha-D-Man-(1->2)-alpha-D-Man-(1->3)-[alpha-D-Man-(1->2)-alpha-D-Man-(1->3)-[alpha-D-Man-(1->2)-alpha-D-Man-(1->6)]-alpha-D-Man-(1->6)]-beta-D-Man-(1->4)-beta-D-GlcNAc-(1->4)-beta-D-GlcNAc)-L-asparaginyl-[protein] (N-glucan mannose isomer 9A1,2,3B1,2,3) + UDP-alpha-D-glucose = N(4)-(alpha-D-Glc-(1->3)-alpha-D-Man-(1->2)-alpha-D-Man-(1->2)-alpha-D-Man-(1->3)-[alpha-D-Man-(1->2)-alpha-D-Man-(1->3)-[alpha-D-Man-(1->2)-alpha-D-Man-(1->6)]-alpha-D-Man-(1->6)]-beta-D-Man-(1->4)-beta-D-GlcNAc-(1->4)-beta-D-GlcNAc)-L-asparaginyl-[protein] + UDP + H(+) [RHEA:61304]
Member: peptide-O-fucosyltransferase (EC 2.4.1.221). Genes: Fut10 (PYCJOC_R10016, A0A7L2NFD3), Fut11 (PYCJOC_R06092, A0A7L2NUX0)
  L-seryl-[protein] + GDP-beta-L-fucose = 3-O-(alpha-L-fucosyl)-L-seryl-[protein] + GDP + H(+) [RHEA:63644]
  L-threonyl-[protein] + GDP-beta-L-fucose = 3-O-(alpha-L-fucosyl)-L-threonyl-[protein] + GDP + H(+) [RHEA:70491]
Member: peptide-O-fucosyltransferase (EC 2.4.1.221). Genes: Pofut1 (PYCJOC_R05892, A0A7L2P357)
  L-threonyl-[protein] + GDP-beta-L-fucose = 3-O-(alpha-L-fucosyl)-L-threonyl-[protein] + GDP + H(+) [RHEA:70491]
  L-seryl-[protein] + GDP-beta-L-fucose = 3-O-(alpha-L-fucosyl)-L-seryl-[protein] + GDP + H(+) [RHEA:63644]
Member: polyprenal reductase (EC 1.3.1.94); 3-oxo-5alpha-steroid 4-dehydrogenase (NADP(+)) (EC 1.3.1.22). Genes: Srd5a3 (PYCJOC_R02362, A0A7L2NSC8)
  a di-trans,poly-cis-dolichal + NADP(+) = a di-trans,poly-cis-polyprenal + NADPH + H(+) [RHEA:80727]
  androst-4-ene-3,17-dione + NADPH + H(+) = 5alpha-androstan-3,17-dione + NADP(+) [RHEA:50816]
  17beta-hydroxy-5alpha-androstan-3-one + NADP(+) = testosterone + NADPH + H(+) [RHEA:50820]
  a 3-oxo-5alpha-steroid + NADP(+) = a 3-oxo-Delta(4)-steroid + NADPH + H(+) [RHEA:54384]
Other members. Genes: Alg9 (PYCJOC_R10970, A0A7L2NGQ6), Rpn2 (PYCJOC_R13381, A0A7L2NHV2), Dpm2 (PYCJOC_R10383, A0A7L2NI45), Tmtc2 (PYCJOC_R10069, A0A7L2NK18), Ext1c (PYCJOC_R07717, A0A7L2NK80), Ogt (PYCJOC_R00121, A0A7L2NNA8), Tmtc4 (PYCJOC_R12689, A0A7L2NNI3), Dad1 (PYCJOC_R13005, A0A7L2NP30), Magt1 (PYCJOC_R05029, A0A7L2NRN9), Ostc (PYCJOC_R04888, A0A7L2NS93), Rpn1 (PYCJOC_R09421, A0A7L2NSG1), Dpm3 (PYCJOC_R14559, A0A7L2NTX7), Galnt18 (PYCJOC_R12657, A0A7L2NX55), Alg8 (PYCJOC_R06823, A0A7L2NZF1), Galnt9 (PYCJOC_R06723, A0A7L2NZZ0), Tmtc3 (PYCJOC_R13030, A0A7L2P078), Pomt2 (PYCJOC_R13510, A0A7L2P1B8), B4galt3 (PYCJOC_R07382, A0A7L2P5B9), Galnt1 (PYCJOC_R13675, A0A7L2P9R4), Ddost_1 (PYCJOC_R15240, A0A7L2PD56), Tmtc1 (PYCJOC_R13019, A0A7L2PEN3), Ddost_0 (PYCJOC_R11677, A0A7L2PFB0)

Pathway: protein glycosylation (protein modification) in Pycnonotus jocosus.
